Glycerophospholipid metabolism in Acinetobacter marinus ANC 3699
Subsystem of EMBL GEMs Acinetobacter marinus ANC 3699, a genome-scale metabolic model of Acinetobacter marinus ANC 3699. It holds 153 reactions and 15 genes.
The model file names no subsystems; reactions are grouped by the subsystem or pathway that their identifiers have in BiGG, VMH, KEGG or MetaCyc, so a group may be only a fragment of its pathway.

1. 2-acyl-glycerophospho-ethanolamine acyltransferase (n-C12:0) (2AGPEAT120)
   2-Acyl-sn-glycero-3-phosphoethanolamine (n-C12:0) + ATP + Dodecanoate (n-C12:0) → AMP + Phosphatidylethanolamine (didodecanoyl, n-C12:0) + Diphosphate  (cytosol)
   Genes: WP_092615387.1 or WP_092621477.1

2. 2-acyl-glycerophospho-ethanolamine acyltransferase (n-C14:0) (2AGPEAT140)
   2-Acyl-sn-glycero-3-phosphoethanolamine (n-C14:0) + ATP + Tetradecanoate (n-C14:0) → AMP + Phosphatidylethanolamine (ditetradecanoyl, n-C14:0) + Diphosphate  (cytosol)
   Genes: WP_092615387.1 or WP_092621477.1

3. 2-acyl-glycerophospho-ethanolamine acyltransferase (n-C14:1) (2AGPEAT141)
   2-Acyl-sn-glycero-3-phosphoethanolamine (n-C14:1) + ATP + Tetradecenoate (n-C14:1) → AMP + Phosphatidylethanolamine (ditetradec-7-enoyl, n-C14:1) + Diphosphate  (cytosol)
   Genes: WP_092615387.1 or WP_092621477.1

4. 2-acyl-glycerophospho-ethanolamine acyltransferase (n-C16:1) (2AGPEAT161)
   2-Acyl-sn-glycero-3-phosphoethanolamine (n-C16:1) + ATP + Hexadecenoate (n-C16:1) → AMP + Phosphatidylethanolamine (dihexadec-9enoyl, n-C16:1) + Diphosphate  (cytosol)
   Genes: WP_092615387.1 or WP_092621477.1

5. 2-acyl-glycerophospho-ethanolamine acyltransferase (n-C18:0) (2AGPEAT180), EC 2.3.1.40
   2-Acyl-sn-glycero-3-phosphoethanolamine (n-C18:0) + ATP + Octadecanoate (n-C18:0) → AMP + Phosphatidylethanolamine (dioctadecanoyl, n-C18:0) + Diphosphate  (cytosol)
   Genes: WP_092615387.1 or WP_092621477.1

6. 2-acyl-glycerophospho-glycerol acyltransferase (n-C12:0) (2AGPGAT120)
   2-Acyl-sn-glycero-3-phosphoglycerol (n-C12:0) + ATP + Dodecanoate (n-C12:0) → AMP + Phosphatidylglycerol (didodecanoyl, n-C12:0) + Diphosphate  (cytosol)
   Genes: WP_092615387.1 or WP_092621477.1

7. 2-acyl-glycerophospho-glycerol acyltransferase (n-C14:0) (2AGPGAT140)
   2-Acyl-sn-glycero-3-phosphoglycerol (n-C14:0) + ATP + Tetradecanoate (n-C14:0) → AMP + Phosphatidylglycerol (ditetradecanoyl, n-C14:0) + Diphosphate  (cytosol)
   Genes: WP_092615387.1 or WP_092621477.1

8. 2-acyl-glycerophospho-glycerol acyltransferase (n-C14:1) (2AGPGAT141)
   2-Acyl-sn-glycero-3-phosphoglycerol (n-C14:1) + ATP + Tetradecenoate (n-C14:1) → AMP + Phosphatidylglycerol (ditetradec-7-enoyl, n-C14:1) + Diphosphate  (cytosol)
   Genes: WP_092615387.1 or WP_092621477.1

9. 2-acyl-glycerophospho-glycerol acyltransferase (n-C16:1) (2AGPGAT161)
   2-Acyl-sn-glycero-3-phosphoglycerol (n-C16:1) + ATP + Hexadecenoate (n-C16:1) → AMP + Phosphatidylglycerol (dihexadec-9-enoyl, n-C16:1) + Diphosphate  (cytosol)
   Genes: WP_092615387.1 or WP_092621477.1

10. 2-acyl-glycerophospho-glycerol acyltransferase (n-C18:0) (2AGPGAT180)
   2-Acyl-sn-glycero-3-phosphoglycerol (n-C18:0) + ATP + Octadecanoate (n-C18:0) → AMP + Phosphatidylglycerol (dioctadecanoyl, n-C18:0) + Diphosphate  (cytosol)
   Genes: WP_092615387.1 or WP_092621477.1

11. Diacylglycerol kinase (n-C16:0) (DAGK160), EC 2.7.1.107
   1,2-Diacyl-sn-glycerol (dihexadecanoyl, n-C16:0) + ATP → ADP + H+ + 1,2-dihexadecanoyl-sn-glycerol 3-phosphate  (cytosol)

12. CDP-diacylglycerol synthetase (n-C16:0) (DASYN160), EC 2.7.7.41
   CTP + H+ + 1,2-dihexadecanoyl-sn-glycerol 3-phosphate → CDP-1,2-dihexadecanoylglycerol + Diphosphate  (cytosol)
   Genes: WP_092617103.1 or WP_092621474.1

13. CDPPT160
   CDP-1,2-dihexadecanoylglycerol + Myo-Inositol → CMP + H+ + Phosphatidyl 1D myo inositol  (cytosol)
   Genes: WP_092621579.1

14. Phosphatidylglycerol synthase (n-C16:0) (PGSA160), EC 2.7.8.5
   CDP-1,2-dihexadecanoylglycerol + Glycerol 3-phosphate → CMP + H+ + Phosphatidylglycerophosphate (dihexadecanoyl, n-C16:0)  (cytosol)
   Genes: WP_092616352.1

15. Phosphatidylglycerol phosphate phosphatase (n-C16:0) (PGPP160), EC 3.1.3.27
   H2O + Phosphatidylglycerophosphate (dihexadecanoyl, n-C16:0) → Phosphatidylglycerol (dihexadecanoyl, n-C16:0) + Phosphate  (cytosol)
   Genes: WP_092621423.1

16. Phosphatidylserine syntase (n-C16:0) (PSSA160), EC 2.7.8.8
   CDP-1,2-dihexadecanoylglycerol + L-Serine → CMP + H+ + Phosphatidylserine (dihexadecanoyl, n-C16:0)  (cytosol)
   Genes: WP_092614453.1

17. Phosphatidylserine decarboxylase (n-C16:0) (PSD160), EC 4.1.1.65
   H+ + Phosphatidylserine (dihexadecanoyl, n-C16:0) → CO2 + Phosphatidylethanolamine (dihexadecanoyl, n-C16:0)  (cytosol)
   Genes: WP_092620039.1

18. Glycerophosphodiester phosphodiesterase (Glycerophosphocholine) (GPDDA1), EC 3.1.4.46
   Sn-Glycero-3-phosphocholine + H2O → Choline + Glycerol 3-phosphate + H+  (cytosol)
   Genes: WP_092616910.1

19. Glycerol-3-phosphate acyltransferase (C12:0) (G3PAT120), EC 2.3.1.15
   Dodecanoyl-ACP (n-C12:0ACP) + Glycerol 3-phosphate → 1-dodecanoyl-sn-glycerol 3-phosphate + Acyl carrier protein  (cytosol)
   Genes: WP_092619610.1

20. 1-tetradecanoyl-sn-glycerol 3-phosphate O-acyltransferase (n-C12:0) (AGPAT120), EC 2.3.1.51
   1-dodecanoyl-sn-glycerol 3-phosphate + Dodecanoyl-ACP (n-C12:0ACP) → Acyl carrier protein + 1,2-didodecanoyl-sn-glycerol 3-phosphate  (cytosol)

21. CDP-diacylglycerol synthetase (n-C12:0) (DASYN120), EC 2.7.7.41
   CTP + H+ + 1,2-didodecanoyl-sn-glycerol 3-phosphate → CDP-1,2-didodecanoylglycerol + Diphosphate  (cytosol)
   Genes: WP_092617103.1 or WP_092621474.1

22. Phosphatidylglycerol synthase (n-C12:0) (PGSA120), EC 2.7.8.5
   CDP-1,2-didodecanoylglycerol + Glycerol 3-phosphate → CMP + H+ + Phosphatidylglycerophosphate (didodecanoyl, n-C12:0)  (cytosol)
   Genes: WP_092616352.1

23. Phosphatidylglycerol phosphate phosphatase (n-C14:0) (PGPP120), EC 3.1.3.27
   H2O + Phosphatidylglycerophosphate (didodecanoyl, n-C12:0) → Phosphatidylglycerol (didodecanoyl, n-C12:0) + Phosphate  (cytosol)
   Genes: WP_092621423.1

24. Phosphatidylserine syntase (n-C12:0) (PSSA120), EC 2.7.8.8
   CDP-1,2-didodecanoylglycerol + L-Serine → CMP + H+ + Phosphatidylserine (didodecanoyl, n-C12:0)  (cytosol)
   Genes: WP_092614453.1

25. Phosphatidylserine decarboxylase (n-C12:0) (PSD120), EC 4.1.1.65
   H+ + Phosphatidylserine (didodecanoyl, n-C12:0) → CO2 + Phosphatidylethanolamine (didodecanoyl, n-C12:0)  (cytosol)
   Genes: WP_092620039.1

26. Glycerol-3-phosphate acyltransferase (C14:0) (G3PAT140), EC 2.3.1.15
   Glycerol 3-phosphate + Myristoyl-ACP (n-C14:0ACP) → 1-tetradecanoyl-sn-glycerol 3-phosphate + Acyl carrier protein  (cytosol)

27. 1-tetradecanoyl-sn-glycerol 3-phosphate O-acyltransferase (n-C14:0) (AGPAT140), EC 2.3.1.51
   1-tetradecanoyl-sn-glycerol 3-phosphate + Myristoyl-ACP (n-C14:0ACP) → Acyl carrier protein + 1,2-ditetradecanoyl-sn-glycerol 3-phosphate  (cytosol)

28. CDP-diacylglycerol synthetase (n-C14:0) (DASYN140), EC 2.7.7.41
   CTP + H+ + 1,2-ditetradecanoyl-sn-glycerol 3-phosphate → CDP-1,2-ditetradecanoylglycerol + Diphosphate  (cytosol)
   Genes: WP_092617103.1 or WP_092621474.1

29. Phosphatidylglycerol synthase (n-C14:0) (PGSA140)
   CDP-1,2-ditetradecanoylglycerol + Glycerol 3-phosphate → CMP + H+ + Phosphatidylglycerophosphate (ditetradecanoyl, n-C14:0)  (cytosol)

30. Phosphatidylglycerol phosphate phosphatase (n-C14:0) (PGPP140)
   H2O + Phosphatidylglycerophosphate (ditetradecanoyl, n-C14:0) → Phosphatidylglycerol (ditetradecanoyl, n-C14:0) + Phosphate  (cytosol)
   Genes: WP_092621423.1

31. Phosphatidylserine syntase (n-C14:0) (PSSA140)
   CDP-1,2-ditetradecanoylglycerol + L-Serine → CMP + H+ + Phosphatidylserine (ditetradecanoyl, n-C14:0)  (cytosol)

32. Phosphatidylserine decarboxylase (n-C14:0) (PSD140)
   H+ + Phosphatidylserine (ditetradecanoyl, n-C14:0) → CO2 + Phosphatidylethanolamine (ditetradecanoyl, n-C14:0)  (cytosol)

33. Phosphatidate phosphatase (n-C14:0) (PAPA140)
   H2O + 1,2-ditetradecanoyl-sn-glycerol 3-phosphate → 1,2-Diacyl-sn-glycerol (ditetradecanoyl, n-C14:0) + Phosphate  (cytosol)

34. Diacylglycerol kinase (n-C14:0) (DAGK140)
   1,2-Diacyl-sn-glycerol (ditetradecanoyl, n-C14:0) + ATP → ADP + H+ + 1,2-ditetradecanoyl-sn-glycerol 3-phosphate  (cytosol)

35. Glycerol-3-phosphate acyltransferase (C14:1) (G3PAT141), EC 2.3.1.15
   Glycerol 3-phosphate + Cis-tetradec-7-enoyl-[acyl-carrier protein] (n-C14:1) → 1-tetradec-7-enoyl-sn-glycerol 3-phosphate + Acyl carrier protein  (cytosol)

36. 1-tetradec-7-enoyl-sn-glycerol 3-phosphate O-acyltransferase (n-C14:1) (AGPAT141), EC 2.3.1.51
   1-tetradec-7-enoyl-sn-glycerol 3-phosphate + Cis-tetradec-7-enoyl-[acyl-carrier protein] (n-C14:1) → Acyl carrier protein + 1,2-ditetradec-7-enoyl-sn-glycerol 3-phosphate  (cytosol)

37. CDP-diacylglycerol synthetase (n-C14:1) (DASYN141), EC 2.7.7.41
   CTP + H+ + 1,2-ditetradec-7-enoyl-sn-glycerol 3-phosphate → CDP-1,2-ditetradec-7-enoylglycerol + Diphosphate  (cytosol)
   Genes: WP_092617103.1 or WP_092621474.1

38. Phosphatidylglycerol synthase (n-C14:1) (PGSA141)
   CDP-1,2-ditetradec-7-enoylglycerol + Glycerol 3-phosphate → CMP + H+ + Phosphatidylglycerophosphate (ditetradec-7-enoyl, n-C14:1)  (cytosol)

39. Phosphatidylglycerol phosphate phosphatase (n-C14:1) (PGPP141)
   H2O + Phosphatidylglycerophosphate (ditetradec-7-enoyl, n-C14:1) → Phosphatidylglycerol (ditetradec-7-enoyl, n-C14:1) + Phosphate  (cytosol)
   Genes: WP_092621423.1

40. Phosphatidylserine syntase (n-C14:1) (PSSA141)
   CDP-1,2-ditetradec-7-enoylglycerol + L-Serine → CMP + H+ + Phosphatidylserine (ditetradec-7-enoyl, n-C14:1)  (cytosol)

41. Phosphatidylserine decarboxylase (n-C14:1) (PSD141)
   H+ + Phosphatidylserine (ditetradec-7-enoyl, n-C14:1) → CO2 + Phosphatidylethanolamine (ditetradec-7-enoyl, n-C14:1)  (cytosol)

42. Phosphatidate phosphatase (n-C14:1) (PAPA141)
   H2O + 1,2-ditetradec-7-enoyl-sn-glycerol 3-phosphate → 1,2-Diacyl-sn-glycerol (ditetradec-7-enoyl, n-C14:1) + Phosphate  (cytosol)

43. Diacylglycerol kinase (n-C14:1) (DAGK141)
   1,2-Diacyl-sn-glycerol (ditetradec-7-enoyl, n-C14:1) + ATP → ADP + H+ + 1,2-ditetradec-7-enoyl-sn-glycerol 3-phosphate  (cytosol)

44. Glycerol-3-phosphate acyltransferase (C16:0) (G3PAT160), EC 2.3.1.15
   Glycerol 3-phosphate + Palmitoyl-ACP (n-C16:0ACP) → 1-hexadecanoyl-sn-glycerol 3-phosphate + Acyl carrier protein  (cytosol)
   Genes: WP_092619610.1

45. 1-hexadecanoyl-sn-glycerol 3-phosphate O-acyltransferase (n-C16:0) (AGPAT160), EC 2.3.1.51
   1-hexadecanoyl-sn-glycerol 3-phosphate + Palmitoyl-ACP (n-C16:0ACP) → Acyl carrier protein + 1,2-dihexadecanoyl-sn-glycerol 3-phosphate  (cytosol)
   Genes: WP_092620083.1

46. Glycerol-3-phosphate acyltransferase (C16:1) (G3PAT161), EC 2.3.1.15
   Glycerol 3-phosphate + Cis-hexadec-9-enoyl-[acyl-carrier protein] (n-C16:1) → 1-hexadec-9-enoyl-sn-glycerol 3-phosphate + Acyl carrier protein  (cytosol)
   Genes: WP_092619610.1

47. 1-hexadec-7-enoyl-sn-glycerol 3-phosphate O-acyltransferase (n-C16:1) (AGPAT161), EC 2.3.1.51
   1-hexadec-9-enoyl-sn-glycerol 3-phosphate + Cis-hexadec-9-enoyl-[acyl-carrier protein] (n-C16:1) → Acyl carrier protein + 1,2-dihexadec-9-enoyl-sn-glycerol 3-phosphate  (cytosol)
   Genes: WP_092620083.1

48. CDP-diacylglycerol synthetase (n-C16:1) (DASYN161), EC 2.7.7.41
   CTP + H+ + 1,2-dihexadec-9-enoyl-sn-glycerol 3-phosphate → CDP-1,2-dihexadec-9-enoylglycerol + Diphosphate  (cytosol)
   Genes: WP_092617103.1 or WP_092621474.1

49. Phosphatidylglycerol synthase (n-C16:1) (PGSA161), EC 2.7.8.5
   CDP-1,2-dihexadec-9-enoylglycerol + Glycerol 3-phosphate → CMP + H+ + Phosphatidylglycerophosphate (dihexadec-9-enoyl, n-C16:1)  (cytosol)
   Genes: WP_092616352.1

50. Phosphatidylglycerol phosphate phosphatase (n-C16:1) (PGPP161), EC 3.1.3.27
   H2O + Phosphatidylglycerophosphate (dihexadec-9-enoyl, n-C16:1) → Phosphatidylglycerol (dihexadec-9-enoyl, n-C16:1) + Phosphate  (cytosol)
   Genes: WP_092621423.1

51. Phosphatidylserine syntase (n-C16:1) (PSSA161), EC 2.7.8.8
   CDP-1,2-dihexadec-9-enoylglycerol + L-Serine → CMP + H+ + Phosphatidylserine (dihexadec-9-enoyl, n-C16:1)  (cytosol)
   Genes: WP_092614453.1

52. Phosphatidylserine decarboxylase (n-C16:1) (PSD161), EC 4.1.1.65
   H+ + Phosphatidylserine (dihexadec-9-enoyl, n-C16:1) → CO2 + Phosphatidylethanolamine (dihexadec-9enoyl, n-C16:1)  (cytosol)
   Genes: WP_092620039.1

53. Glycerol-3-phosphate acyltransferase (C18:0) (G3PAT180), EC 2.3.1.15
   Glycerol 3-phosphate + Octadecanoyl-ACP (n-C18:0ACP) → 1-octadecanoyl-sn-glycerol 3-phosphate + Acyl carrier protein  (cytosol)
   Genes: WP_092619610.1

54. 1-octadecanoyl-sn-glycerol 3-phosphate O-acyltransferase (n-C18:0) (AGPAT180), EC 2.3.1.51
   1-octadecanoyl-sn-glycerol 3-phosphate + Octadecanoyl-ACP (n-C18:0ACP) → Acyl carrier protein + 1,2-dioctadecanoyl-sn-glycerol 3-phosphate  (cytosol)
   Genes: WP_092620083.1

55. CDP-diacylglycerol synthetase (n-C18:0) (DASYN180), EC 2.7.7.41
   CTP + H+ + 1,2-dioctadecanoyl-sn-glycerol 3-phosphate → CDP-1,2-dioctadecanoylglycerol + Diphosphate  (cytosol)
   Genes: WP_092617103.1 or WP_092621474.1

56. Phosphatidylglycerol synthase (n-C18:0) (PGSA180), EC 2.7.8.5
   CDP-1,2-dioctadecanoylglycerol + Glycerol 3-phosphate → CMP + H+ + Phosphatidylglycerophosphate (dioctadecanoyl, n-C18:0)  (cytosol)
   Genes: WP_092616352.1

57. Phosphatidylglycerol phosphate phosphatase (n-C18:0) (PGPP180), EC 3.1.3.27
   H2O + Phosphatidylglycerophosphate (dioctadecanoyl, n-C18:0) → Phosphatidylglycerol (dioctadecanoyl, n-C18:0) + Phosphate  (cytosol)
   Genes: WP_092621423.1

58. Phosphatidylserine syntase (n-C18:0) (PSSA180), EC 2.7.8.8
   CDP-1,2-dioctadecanoylglycerol + L-Serine → CMP + H+ + Phosphatidylserine (dioctadecanoyl, n-C18:0)  (cytosol)
   Genes: WP_092614453.1

59. Phosphatidylserine decarboxylase (n-C18:0) (PSD180), EC 4.1.1.65
   H+ + Phosphatidylserine (dioctadecanoyl, n-C18:0) → CO2 + Phosphatidylethanolamine (dioctadecanoyl, n-C18:0)  (cytosol)
   Genes: WP_092620039.1

60. Glycerol-3-phosphate acyltransferase (C18:1) (G3PAT181), EC 2.3.1.15
   Glycerol 3-phosphate + Cis-octadec-11-enoyl-[acyl-carrier protein] (n-C18:1) → 1-octadec-11-enoyl-sn-glycerol 3-phosphate + Acyl carrier protein  (cytosol)
   Genes: WP_092619610.1

61. 1-octadec-7-enoyl-sn-glycerol 3-phosphate O-acyltransferase (n-C18:1) (AGPAT181), EC 2.3.1.51
   1-octadec-11-enoyl-sn-glycerol 3-phosphate + Cis-octadec-11-enoyl-[acyl-carrier protein] (n-C18:1) → Acyl carrier protein + 1,2-dioctadec-11-enoyl-sn-glycerol 3-phosphate  (cytosol)
   Genes: WP_092620083.1

62. CDP-diacylglycerol synthetase (n-C18:1) (DASYN181), EC 2.7.7.41
   CTP + H+ + 1,2-dioctadec-11-enoyl-sn-glycerol 3-phosphate → CDP-1,2-dioctadec-11-enoylglycerol + Diphosphate  (cytosol)
   Genes: WP_092617103.1 or WP_092621474.1

63. Phosphatidylglycerol synthase (n-C18:1) (PGSA181), EC 2.7.8.5
   CDP-1,2-dioctadec-11-enoylglycerol + Glycerol 3-phosphate → CMP + H+ + Phosphatidylglycerophosphate (dioctadec-11-enoyl, n-C18:1)  (cytosol)
   Genes: WP_092616352.1

64. Phosphatidylglycerol phosphate phosphatase (n-C18:1) (PGPP181), EC 3.1.3.27
   H2O + Phosphatidylglycerophosphate (dioctadec-11-enoyl, n-C18:1) → Phosphatidylglycerol (dioctadec-11-enoyl, n-C18:1) + Phosphate  (cytosol)
   Genes: WP_092621423.1

65. Phosphatidylserine syntase (n-C18:1) (PSSA181), EC 2.7.8.8
   CDP-1,2-dioctadec-11-enoylglycerol + L-Serine → CMP + H+ + Phosphatidylserine (dioctadec-11-enoyl, n-C18:1)  (cytosol)
   Genes: WP_092614453.1

66. Phosphatidylserine decarboxylase (n-C18:1) (PSD181), EC 4.1.1.65
   H+ + Phosphatidylserine (dioctadec-11-enoyl, n-C18:1) → CO2 + Phosphatidylethanolamine (dioctadec-11-enoyl, n-C18:1)  (cytosol)
   Genes: WP_092620039.1

67. Glycerophosphodiester phosphodiesterase (Glycerophosphoserine) (GPDDA3), EC 3.1.4.46
   Glycerophosphoserine + H2O → Glycerol 3-phosphate + H+ + L-Serine  (cytosol)
   Genes: WP_092616910.1

68. Glycerophosphodiester phosphodiesterase (Glycerophosphoinositol) (GPDDA5pp), EC 3.1.4.44
   Sn-Glycero-3-phospho-1-inositol + H2O → Glycerol 3-phosphate + H+ + Myo-Inositol  (periplasm)

69. Lysophospholipase L2 (2-acylglycerophosphoethanolamine, n-C18:1) (LPLIPAL2E181)
   2-Acyl-sn-glycero-3-phosphoethanolamine (n-C18:1) + H2O → Sn-Glycero-3-phosphoethanolamine + H+ + Octadecenoate (n-C18:1)  (cytosol)

70. Glycerophosphodiester phosphodiesterase (Glycerophosphoethanolamine) (GPDDA2), EC 3.1.4.46
   Sn-Glycero-3-phosphoethanolamine + H2O → Ethanolamine + Glycerol 3-phosphate + H+  (cytosol)
   Genes: WP_092616910.1

71. 2-acyl-glycerophospho-ethanolamine acyltransferase (n-C18:1) (2AGPEAT181)
   2-Acyl-sn-glycero-3-phosphoethanolamine (n-C18:1) + ATP + Octadecenoate (n-C18:1) → AMP + Phosphatidylethanolamine (dioctadec-11-enoyl, n-C18:1) + Diphosphate  (cytosol)
   Genes: WP_092615387.1 or WP_092621477.1

72. 2-acyl-glycerophospho-glycerol acyltransferase (n-C18:1) (2AGPGAT181)
   2-Acyl-sn-glycero-3-phosphoglycerol (n-C18:1) + ATP + Octadecenoate (n-C18:1) → AMP + Phosphatidylglycerol (dioctadec-11-enoyl, n-C18:1) + Diphosphate  (cytosol)
   Genes: WP_092615387.1 or WP_092621477.1

73. Lysophospholipase L2 (2-acylglycerophosphoglycerol, n-C16:0) (LPLIPAL2G160)
   2-Acyl-sn-glycero-3-phosphoglycerol (n-C16:0) + H2O → Glycerophosphoglycerol + H+ + Hexadecanoate (n-C16:0)  (cytosol)

74. Glycerophosphodiester phosphodiesterase (Glycerophosphoglycerol) (GPDDA4), EC 3.1.4.46
   Glycerophosphoglycerol + H2O → Glycerol + Glycerol 3-phosphate + H+  (cytosol)
   Genes: WP_092616910.1

75. 2-acyl-glycerophospho-ethanolamine acyltransferase (n-C16:0) (2AGPEAT160), EC 2.3.1.40
   2-Acyl-sn-glycero-3-phosphoethanolamine (n-C16:0) + ATP + Hexadecanoate (n-C16:0) → AMP + Phosphatidylethanolamine (dihexadecanoyl, n-C16:0) + Diphosphate  (cytosol)
   Genes: WP_092615387.1 or WP_092621477.1

76. 2-acyl-glycerophospho-glycerol acyltransferase (n-C16:0) (2AGPGAT160)
   2-Acyl-sn-glycero-3-phosphoglycerol (n-C16:0) + ATP + Hexadecanoate (n-C16:0) → AMP + Phosphatidylglycerol (dihexadecanoyl, n-C16:0) + Diphosphate  (cytosol)
   Genes: WP_092615387.1 or WP_092621477.1

77. Phosphatidylglycerol phosphate phosphatase (periplasm, n-C14:0) (PGPP120pp), EC 3.1.3.27
   H2O + Phosphatidylglycerophosphate (didodecanoyl, n-C12:0) → Phosphatidylglycerol (didodecanoyl, n-C12:0) + Phosphate  (periplasm)
   Genes: WP_092621423.1

78. Cardiolipin synthase (periplasmic, n-C12:0) (CLPNS120pp)
   2 Phosphatidylglycerol (didodecanoyl, n-C12:0) ⇌ Cardiolipin (tetradodecanoyl, n-C12:0) + Glycerol  (periplasm)
   Genes: WP_092615893.1

79. Cardiolipin hydrolase (periplasm, n-C12:0) (CLPNH120pp)
   Cardiolipin (tetradodecanoyl, n-C12:0) + H2O → H+ + 1,2-didodecanoyl-sn-glycerol 3-phosphate + Phosphatidylglycerol (didodecanoyl, n-C12:0)  (periplasm)

80. Phospholipase A2 (phosphatidate, n-C12:0) (periplasm) (PLIPA2A120pp), EC 3.1.1.4
   H2O + 1,2-didodecanoyl-sn-glycerol 3-phosphate → 1-dodecanoyl-sn-glycerol 3-phosphate + Dodecanoate (n-C12:0) + H+  (periplasm)
   Genes: WP_092618665.1

81. Lysophospholipase L1 (2-acylglycerophosphotidate, n-C12:0) (periplasm) (LPLIPAL1A120pp), EC 3.1.1.5
   1-dodecanoyl-sn-glycerol 3-phosphate + H2O → Dodecanoate (n-C12:0) + Glycerol 3-phosphate + H+  (periplasm)
   Genes: WP_092614865.1

82. Phospholipase A1 (phosphatidylglycerol, n-C12:0) (periplasm) (PLIPA1G120pp)
   H2O + Phosphatidylglycerol (didodecanoyl, n-C12:0) → 2-Acyl-sn-glycero-3-phosphoglycerol (n-C12:0) + Dodecanoate (n-C12:0) + H+  (periplasm)
   Genes: WP_092618665.1

83. Phospholipase A2 (phosphatidylglycerol, n-C12:0) (periplasm) (PLIPA2G120pp)
   H2O + Phosphatidylglycerol (didodecanoyl, n-C12:0) → 1-Acyl-sn-glycero-3-phosphoglycerol (n-C12:0) + Dodecanoate (n-C12:0) + H+  (periplasm)
   Genes: WP_092618665.1

84. Lysophospholipase L1 (2-acylglycerophosphoglycerol, n-C12:0) (periplasm) (LPLIPAL1G120pp)
   1-Acyl-sn-glycero-3-phosphoglycerol (n-C12:0) + H2O → Dodecanoate (n-C12:0) + Glycerophosphoglycerol + H+  (periplasm)
   Genes: WP_092614865.1

85. Cardiolipin synthase (periplasmic, n-C14:0) (CLPNS140pp)
   2 Phosphatidylglycerol (ditetradecanoyl, n-C14:0) ⇌ Cardiolipin (tetratetradecanoyl, n-C14:0) + Glycerol  (periplasm)
   Genes: WP_092615893.1

86. Cardiolipin hydrolase (periplasm, n-C14:0) (CLPNH140pp)
   Cardiolipin (tetratetradecanoyl, n-C14:0) + H2O → H+ + 1,2-ditetradecanoyl-sn-glycerol 3-phosphate + Phosphatidylglycerol (ditetradecanoyl, n-C14:0)  (periplasm)

87. Phospholipase A2 (phosphatidate, n-C14:0) (periplasm) (PLIPA2A140pp), EC 3.1.1.4
   H2O + 1,2-ditetradecanoyl-sn-glycerol 3-phosphate → 1-tetradecanoyl-sn-glycerol 3-phosphate + H+ + Tetradecanoate (n-C14:0)  (periplasm)
   Genes: WP_092618665.1

88. Lysophospholipase L1 (2-acylglycerophosphotidate, n-C14:0) (periplasm) (LPLIPAL1A140pp), EC 3.1.1.5
   1-tetradecanoyl-sn-glycerol 3-phosphate + H2O → Glycerol 3-phosphate + H+ + Tetradecanoate (n-C14:0)  (periplasm)
   Genes: WP_092614865.1

89. Phospholipase A1 (phosphatidylglycerol, n-C14:0) (periplasm) (PLIPA1G140pp)
   H2O + Phosphatidylglycerol (ditetradecanoyl, n-C14:0) → 2-Acyl-sn-glycero-3-phosphoglycerol (n-C14:0) + H+ + Tetradecanoate (n-C14:0)  (periplasm)
   Genes: WP_092618665.1

90. Phospholipase A2 (phosphatidylglycerol, n-C14:0) (periplasm) (PLIPA2G140pp)
   H2O + Phosphatidylglycerol (ditetradecanoyl, n-C14:0) → 1-Acyl-sn-glycero-3-phosphoglycerol (n-C14:0) + H+ + Tetradecanoate (n-C14:0)  (periplasm)
   Genes: WP_092618665.1

91. Lysophospholipase L1 (2-acylglycerophosphoglycerol, n-C14:0) (periplasm) (LPLIPAL1G140pp)
   1-Acyl-sn-glycero-3-phosphoglycerol (n-C14:0) + H2O → Glycerophosphoglycerol + H+ + Tetradecanoate (n-C14:0)  (periplasm)
   Genes: WP_092614865.1

92. Cardiolipin synthase (periplasmic, n-C14:1) (CLPNS141pp)
   2 Phosphatidylglycerol (ditetradec-7-enoyl, n-C14:1) ⇌ Cardiolipin (tetratetradec-7-enoyl, n-C14:1) + Glycerol  (periplasm)
   Genes: WP_092615893.1

93. Cardiolipin hydrolase (periplasm, n-C14:1) (CLPNH141pp)
   Cardiolipin (tetratetradec-7-enoyl, n-C14:1) + H2O → H+ + 1,2-ditetradec-7-enoyl-sn-glycerol 3-phosphate + Phosphatidylglycerol (ditetradec-7-enoyl, n-C14:1)  (periplasm)

94. Phospholipase A2 (phosphatidate, n-C14:1) (periplasm) (PLIPA2A141pp), EC 3.1.1.4
   H2O + 1,2-ditetradec-7-enoyl-sn-glycerol 3-phosphate → 1-tetradec-7-enoyl-sn-glycerol 3-phosphate + H+ + Tetradecenoate (n-C14:1)  (periplasm)
   Genes: WP_092618665.1

95. Lysophospholipase L1 (2-acylglycerophosphotidate, n-C14:1) (periplasm) (LPLIPAL1A141pp), EC 3.1.1.5
   1-tetradec-7-enoyl-sn-glycerol 3-phosphate + H2O → Glycerol 3-phosphate + H+ + Tetradecenoate (n-C14:1)  (periplasm)
   Genes: WP_092614865.1

96. Phospholipase A1 (phosphatidylglycerol, n-C14:1) (periplasm) (PLIPA1G141pp)
   H2O + Phosphatidylglycerol (ditetradec-7-enoyl, n-C14:1) → 2-Acyl-sn-glycero-3-phosphoglycerol (n-C14:1) + H+ + Tetradecenoate (n-C14:1)  (periplasm)
   Genes: WP_092618665.1

97. Phospholipase A2 (phosphatidylglycerol, n-C14:1) (periplasm) (PLIPA2G141pp)
   H2O + Phosphatidylglycerol (ditetradec-7-enoyl, n-C14:1) → 1-Acyl-sn-glycero-3-phosphoglycerol (n-C14:1) + H+ + Tetradecenoate (n-C14:1)  (periplasm)
   Genes: WP_092618665.1

98. Lysophospholipase L1 (2-acylglycerophosphoglycerol, n-C14:1) (periplasm) (LPLIPAL1G141pp)
   1-Acyl-sn-glycero-3-phosphoglycerol (n-C14:1) + H2O → Glycerophosphoglycerol + H+ + Tetradecenoate (n-C14:1)  (periplasm)
   Genes: WP_092614865.1

99. Cardiolipin synthase (periplasmic, n-C16:0) (CLPNS160pp)
   2 Phosphatidylglycerol (dihexadecanoyl, n-C16:0) ⇌ Cardiolipin (tetrahexadecanoyl, n-C16:0) + Glycerol  (periplasm)
   Genes: WP_092615893.1

100. Cardiolipin hydrolase (periplasm, n-C16:0) (CLPNH160pp)
   Cardiolipin (tetrahexadecanoyl, n-C16:0) + H2O → H+ + 1,2-dihexadecanoyl-sn-glycerol 3-phosphate + Phosphatidylglycerol (dihexadecanoyl, n-C16:0)  (periplasm)

101. Phospholipase A2 (phosphatidate, n-C16:0) (periplasm) (PLIPA2A160pp), EC 3.1.1.4
   H2O + 1,2-dihexadecanoyl-sn-glycerol 3-phosphate → 1-hexadecanoyl-sn-glycerol 3-phosphate + H+ + Hexadecanoate (n-C16:0)  (periplasm)
   Genes: WP_092618665.1

102. Lysophospholipase L1 (2-acylglycerophosphotidate, n-C16:0) (periplasm) (LPLIPAL1A160pp), EC 3.1.1.5
   1-hexadecanoyl-sn-glycerol 3-phosphate + H2O → Glycerol 3-phosphate + H+ + Hexadecanoate (n-C16:0)  (periplasm)
   Genes: WP_092614865.1

103. Phospholipase A1 (phosphatidylglycerol, n-C16:0) (periplasm) (PLIPA1G160pp)
   H2O + Phosphatidylglycerol (dihexadecanoyl, n-C16:0) → 2-Acyl-sn-glycero-3-phosphoglycerol (n-C16:0) + H+ + Hexadecanoate (n-C16:0)  (periplasm)
   Genes: WP_092618665.1

104. Phospholipase A2 (phosphatidylglycerol, n-C16:0) (periplasm) (PLIPA2G160pp)
   H2O + Phosphatidylglycerol (dihexadecanoyl, n-C16:0) → 1-Acyl-sn-glycero-3-phosphoglycerol (n-C16:0) + H+ + Hexadecanoate (n-C16:0)  (periplasm)
   Genes: WP_092618665.1

105. Lysophospholipase L1 (2-acylglycerophosphoglycerol, n-C16:0) (periplasm) (LPLIPAL1G160pp)
   1-Acyl-sn-glycero-3-phosphoglycerol (n-C16:0) + H2O → Glycerophosphoglycerol + H+ + Hexadecanoate (n-C16:0)  (periplasm)
   Genes: WP_092614865.1

106. Cardiolipin synthase (periplasmic, n-C16:1) (CLPNS161pp)
   2 Phosphatidylglycerol (dihexadec-9-enoyl, n-C16:1) ⇌ Cardiolipin (tetrahexadec-9-enoyl, n-C16:1) + Glycerol  (periplasm)
   Genes: WP_092615893.1

107. Cardiolipin hydrolase (periplasm, n-C16:1) (CLPNH161pp)
   Cardiolipin (tetrahexadec-9-enoyl, n-C16:1) + H2O → H+ + 1,2-dihexadec-9-enoyl-sn-glycerol 3-phosphate + Phosphatidylglycerol (dihexadec-9-enoyl, n-C16:1)  (periplasm)

108. Phospholipase A2 (phosphatidate, n-C16:1) (periplasm) (PLIPA2A161pp)
   H2O + 1,2-dihexadec-9-enoyl-sn-glycerol 3-phosphate → 1-hexadec-9-enoyl-sn-glycerol 3-phosphate + H+ + Hexadecenoate (n-C16:1)  (periplasm)
   Genes: WP_092618665.1

109. Lysophospholipase L1 (2-acylglycerophosphotidate, n-C16:1) (periplasm) (LPLIPAL1A161pp)
   1-hexadec-9-enoyl-sn-glycerol 3-phosphate + H2O → Glycerol 3-phosphate + H+ + Hexadecenoate (n-C16:1)  (periplasm)
   Genes: WP_092614865.1

110. Phospholipase A1 (phosphatidylglycerol, n-C16:1) (periplasm) (PLIPA1G161pp)
   H2O + Phosphatidylglycerol (dihexadec-9-enoyl, n-C16:1) → 2-Acyl-sn-glycero-3-phosphoglycerol (n-C16:1) + H+ + Hexadecenoate (n-C16:1)  (periplasm)
   Genes: WP_092618665.1

111. Phospholipase A2 (phosphatidylglycerol, n-C16:1) (periplasm) (PLIPA2G161pp)
   H2O + Phosphatidylglycerol (dihexadec-9-enoyl, n-C16:1) → 1-Acyl-sn-glycero-3-phosphoglycerol (n-C16:1) + H+ + Hexadecenoate (n-C16:1)  (periplasm)
   Genes: WP_092618665.1

112. Lysophospholipase L1 (2-acylglycerophosphoglycerol, n-C16:1) (periplasm) (LPLIPAL1G161pp)
   1-Acyl-sn-glycero-3-phosphoglycerol (n-C16:1) + H2O → Glycerophosphoglycerol + H+ + Hexadecenoate (n-C16:1)  (periplasm)
   Genes: WP_092614865.1

113. Cardiolipin synthase (periplasmic, n-C18:0) (CLPNS180pp)
   2 Phosphatidylglycerol (dioctadecanoyl, n-C18:0) ⇌ Cardiolipin (tetraoctadecanoyl, n-C18:0) + Glycerol  (periplasm)
   Genes: WP_092615893.1

114. Cardiolipin hydrolase (periplasm, n-C18:0) (CLPNH180pp)
   Cardiolipin (tetraoctadecanoyl, n-C18:0) + H2O → H+ + 1,2-dioctadecanoyl-sn-glycerol 3-phosphate + Phosphatidylglycerol (dioctadecanoyl, n-C18:0)  (periplasm)

115. Phospholipase A2 (phosphatidate, n-C18:0) (periplasm) (PLIPA2A180pp), EC 3.1.1.4
   H2O + 1,2-dioctadecanoyl-sn-glycerol 3-phosphate → 1-octadecanoyl-sn-glycerol 3-phosphate + H+ + Octadecanoate (n-C18:0)  (periplasm)
   Genes: WP_092618665.1

116. Lysophospholipase L1 (2-acylglycerophosphotidate, n-C18:0) (periplasm) (LPLIPAL1A180pp), EC 3.1.1.5
   1-octadecanoyl-sn-glycerol 3-phosphate + H2O → Glycerol 3-phosphate + H+ + Octadecanoate (n-C18:0)  (periplasm)
   Genes: WP_092614865.1

117. Phospholipase A1 (phosphatidylglycerol, n-C18:0) (periplasm) (PLIPA1G180pp)
   H2O + Phosphatidylglycerol (dioctadecanoyl, n-C18:0) → 2-Acyl-sn-glycero-3-phosphoglycerol (n-C18:0) + H+ + Octadecanoate (n-C18:0)  (periplasm)
   Genes: WP_092618665.1

118. Phospholipase A2 (phosphatidylglycerol, n-C18:0) (periplasm) (PLIPA2G180pp)
   H2O + Phosphatidylglycerol (dioctadecanoyl, n-C18:0) → 1-Acyl-sn-glycero-3-phosphoglycerol (n-C18:0) + H+ + Octadecanoate (n-C18:0)  (periplasm)
   Genes: WP_092618665.1

119. Lysophospholipase L1 (2-acylglycerophosphoglycerol, n-C18:0) (periplasm) (LPLIPAL1G180pp)
   1-Acyl-sn-glycero-3-phosphoglycerol (n-C18:0) + H2O → Glycerophosphoglycerol + H+ + Octadecanoate (n-C18:0)  (periplasm)
   Genes: WP_092614865.1

120. Cardiolipin synthase (periplasmic, n-C18:1) (CLPNS181pp)
   2 Phosphatidylglycerol (dioctadec-11-enoyl, n-C18:1) ⇌ Cardiolipin (tetraoctadec-11-enoyl, n-C18:1) + Glycerol  (periplasm)
   Genes: WP_092615893.1

121. Cardiolipin hydrolase (periplasm, n-C18:1) (CLPNH181pp)
   Cardiolipin (tetraoctadec-11-enoyl, n-C18:1) + H2O → H+ + 1,2-dioctadec-11-enoyl-sn-glycerol 3-phosphate + Phosphatidylglycerol (dioctadec-11-enoyl, n-C18:1)  (periplasm)

122. Phospholipase A2 (phosphatidate, n-C18:1) (periplasm) (PLIPA2A181pp)
   H2O + 1,2-dioctadec-11-enoyl-sn-glycerol 3-phosphate → 1-octadec-11-enoyl-sn-glycerol 3-phosphate + H+ + Octadecenoate (n-C18:1)  (periplasm)
   Genes: WP_092618665.1

123. Lysophospholipase L1 (2-acylglycerophosphotidate, n-C18:1) (periplasm) (LPLIPAL1A181pp)
   1-octadec-11-enoyl-sn-glycerol 3-phosphate + H2O → Glycerol 3-phosphate + H+ + Octadecenoate (n-C18:1)  (periplasm)
   Genes: WP_092614865.1

124. Phospholipase A1 (phosphatidylglycerol, n-C18:1) (periplasm) (PLIPA1G181pp)
   H2O + Phosphatidylglycerol (dioctadec-11-enoyl, n-C18:1) → 2-Acyl-sn-glycero-3-phosphoglycerol (n-C18:1) + H+ + Octadecenoate (n-C18:1)  (periplasm)
   Genes: WP_092618665.1

125. Phospholipase A2 (phosphatidylglycerol, n-C18:1) (periplasm) (PLIPA2G181pp)
   H2O + Phosphatidylglycerol (dioctadec-11-enoyl, n-C18:1) → 1-Acyl-sn-glycero-3-phosphoglycerol (n-C18:1) + H+ + Octadecenoate (n-C18:1)  (periplasm)
   Genes: WP_092618665.1

126. Lysophospholipase L1 (2-acylglycerophosphoglycerol, n-C18:1) (periplasm) (LPLIPAL1G181pp)
   1-Acyl-sn-glycero-3-phosphoglycerol (n-C18:1) + H2O → Glycerophosphoglycerol + H+ + Octadecenoate (n-C18:1)  (periplasm)
   Genes: WP_092614865.1

127. Phosphatidylglycerol phosphate phosphatase (periplasm, n-C14:0) (PGPP140pp)
   H2O + Phosphatidylglycerophosphate (ditetradecanoyl, n-C14:0) → Phosphatidylglycerol (ditetradecanoyl, n-C14:0) + Phosphate  (periplasm)
   Genes: WP_092621423.1

128. Phosphatidylglycerol phosphate phosphatase (periplasm, n-C14:1) (PGPP141pp)
   H2O + Phosphatidylglycerophosphate (ditetradec-7-enoyl, n-C14:1) → Phosphatidylglycerol (ditetradec-7-enoyl, n-C14:1) + Phosphate  (periplasm)
   Genes: WP_092621423.1

129. Phosphatidylglycerol phosphate phosphatase (periplasm, n-C16:0) (PGPP160pp), EC 3.1.3.27
   H2O + Phosphatidylglycerophosphate (dihexadecanoyl, n-C16:0) → Phosphatidylglycerol (dihexadecanoyl, n-C16:0) + Phosphate  (periplasm)
   Genes: WP_092621423.1

130. Phosphatidylglycerol phosphate phosphatase (periplasm, n-C16:1) (PGPP161pp), EC 3.1.3.27
   H2O + Phosphatidylglycerophosphate (dihexadec-9-enoyl, n-C16:1) → Phosphatidylglycerol (dihexadec-9-enoyl, n-C16:1) + Phosphate  (periplasm)
   Genes: WP_092621423.1

131. Phosphatidylglycerol phosphate phosphatase (periplasm, n-C18:0) (PGPP180pp), EC 3.1.3.27
   H2O + Phosphatidylglycerophosphate (dioctadecanoyl, n-C18:0) → Phosphatidylglycerol (dioctadecanoyl, n-C18:0) + Phosphate  (periplasm)
   Genes: WP_092621423.1

132. Phosphatidylglycerol phosphate phosphatase (periplasm, n-C18:1) (PGPP181pp), EC 3.1.3.27
   H2O + Phosphatidylglycerophosphate (dioctadec-11-enoyl, n-C18:1) → Phosphatidylglycerol (dioctadec-11-enoyl, n-C18:1) + Phosphate  (periplasm)
   Genes: WP_092621423.1

133. Phospholipase A1 (phosphatidylethanolamine, n-C12:0) (periplasm) (PLIPA1E120pp)
   H2O + Phosphatidylethanolamine (didodecanoyl, n-C12:0) → 2-Acyl-sn-glycero-3-phosphoethanolamine (n-C12:0) + Dodecanoate (n-C12:0) + H+  (periplasm)
   Genes: WP_092618665.1

134. Phospholipase A1 (phosphatidylethanolamine, n-C14:0) (periplasm) (PLIPA1E140pp)
   H2O + Phosphatidylethanolamine (ditetradecanoyl, n-C14:0) → 2-Acyl-sn-glycero-3-phosphoethanolamine (n-C14:0) + H+ + Tetradecanoate (n-C14:0)  (periplasm)
   Genes: WP_092618665.1

135. Phospholipase A1 (phosphatidylethanolamine, n-C14:1) (periplasm) (PLIPA1E141pp)
   H2O + Phosphatidylethanolamine (ditetradec-7-enoyl, n-C14:1) → 2-Acyl-sn-glycero-3-phosphoethanolamine (n-C14:1) + H+ + Tetradecenoate (n-C14:1)  (periplasm)
   Genes: WP_092618665.1

136. Phospholipase A1 (phosphatidylethanolamine, n-C16:0) (periplasm) (PLIPA1E160pp), EC 3.1.1.32
   H2O + Phosphatidylethanolamine (dihexadecanoyl, n-C16:0) → 2-Acyl-sn-glycero-3-phosphoethanolamine (n-C16:0) + H+ + Hexadecanoate (n-C16:0)  (periplasm)
   Genes: WP_092618665.1

137. Phospholipase A1 (phosphatidylethanolamine, n-C16:1) (periplasm) (PLIPA1E161pp)
   H2O + Phosphatidylethanolamine (dihexadec-9enoyl, n-C16:1) → 2-Acyl-sn-glycero-3-phosphoethanolamine (n-C16:1) + H+ + Hexadecenoate (n-C16:1)  (periplasm)
   Genes: WP_092618665.1

138. Phospholipase A1 (phosphatidylethanolamine, n-C18:0) (periplasm) (PLIPA1E180pp), EC 3.1.1.32
   H2O + Phosphatidylethanolamine (dioctadecanoyl, n-C18:0) → 2-Acyl-sn-glycero-3-phosphoethanolamine (n-C18:0) + H+ + Octadecanoate (n-C18:0)  (periplasm)
   Genes: WP_092618665.1

139. Phospholipase A1 (phosphatidylethanolamine, n-C18:1) (periplasm) (PLIPA1E181pp)
   H2O + Phosphatidylethanolamine (dioctadec-11-enoyl, n-C18:1) → 2-Acyl-sn-glycero-3-phosphoethanolamine (n-C18:1) + H+ + Octadecenoate (n-C18:1)  (periplasm)
   Genes: WP_092618665.1

140. Phospholipase A2 (phosphatidylethanolamine, n-C12:0) (periplasm) (PLIPA2E120pp)
   H2O + Phosphatidylethanolamine (didodecanoyl, n-C12:0) → 1-Acyl-sn-glycero-3-phosphoethanolamine (n-C12:0) + Dodecanoate (n-C12:0) + H+  (periplasm)
   Genes: WP_092618665.1

141. Lysophospholipase L1 (2-acylglycerophosphoethanolamine, n-C12:0) (periplasm) (LPLIPAL1E120pp)
   1-Acyl-sn-glycero-3-phosphoethanolamine (n-C12:0) + H2O → Dodecanoate (n-C12:0) + Sn-Glycero-3-phosphoethanolamine + H+  (periplasm)
   Genes: WP_092614865.1

142. Phospholipase A2 (phosphatidylethanolamine, n-C14:0) (periplasm) (PLIPA2E140pp)
   H2O + Phosphatidylethanolamine (ditetradecanoyl, n-C14:0) → 1-Acyl-sn-glycero-3-phosphoethanolamine (n-C14:0) + H+ + Tetradecanoate (n-C14:0)  (periplasm)
   Genes: WP_092618665.1

143. Lysophospholipase L1 (2-acylglycerophosphoethanolamine, n-C14:0) (periplasm) (LPLIPAL1E140pp)
   1-Acyl-sn-glycero-3-phosphoethanolamine (n-C14:0) + H2O → Sn-Glycero-3-phosphoethanolamine + H+ + Tetradecanoate (n-C14:0)  (periplasm)
   Genes: WP_092614865.1

144. Phospholipase A2 (phosphatidylethanolamine, n-C14:1) (periplasm) (PLIPA2E141pp)
   H2O + Phosphatidylethanolamine (ditetradec-7-enoyl, n-C14:1) → 1-Acyl-sn-glycero-3-phosphoethanolamine (n-C14:1) + H+ + Tetradecenoate (n-C14:1)  (periplasm)
   Genes: WP_092618665.1

145. Lysophospholipase L1 (2-acylglycerophosphoethanolamine, n-C14:1) (periplasm) (LPLIPAL1E141pp)
   1-Acyl-sn-glycero-3-phosphoethanolamine (n-C14:1) + H2O → Sn-Glycero-3-phosphoethanolamine + H+ + Tetradecenoate (n-C14:1)  (periplasm)
   Genes: WP_092614865.1

146. Phospholipase A2 (phosphatidylethanolamine, n-C16:0) (periplasm) (PLIPA2E160pp)
   H2O + Phosphatidylethanolamine (dihexadecanoyl, n-C16:0) → 1-Acyl-sn-glycero-3-phosphoethanolamine (n-C16:0) + H+ + Hexadecanoate (n-C16:0)  (periplasm)
   Genes: WP_092618665.1

147. Lysophospholipase L1 (2-acylglycerophosphoethanolamine, n-C16:0) (periplasm) (LPLIPAL1E160pp)
   1-Acyl-sn-glycero-3-phosphoethanolamine (n-C16:0) + H2O → Sn-Glycero-3-phosphoethanolamine + H+ + Hexadecanoate (n-C16:0)  (periplasm)
   Genes: WP_092614865.1

148. Phospholipase A2 (phosphatidylethanolamine, n-C16:1) (periplasm) (PLIPA2E161pp)
   H2O + Phosphatidylethanolamine (dihexadec-9enoyl, n-C16:1) → 1-Acyl-sn-glycero-3-phosphoethanolamine (n-C16:1) + H+ + Hexadecenoate (n-C16:1)  (periplasm)
   Genes: WP_092618665.1

149. Lysophospholipase L1 (2-acylglycerophosphoethanolamine, n-C16:1) (periplasm) (LPLIPAL1E161pp)
   1-Acyl-sn-glycero-3-phosphoethanolamine (n-C16:1) + H2O → Sn-Glycero-3-phosphoethanolamine + H+ + Hexadecenoate (n-C16:1)  (periplasm)
   Genes: WP_092614865.1

150. Phospholipase A2 (phosphatidylethanolamine, n-C18:0) (periplasm) (PLIPA2E180pp)
   H2O + Phosphatidylethanolamine (dioctadecanoyl, n-C18:0) → 1-Acyl-sn-glycero-3-phosphoethanolamine (n-C18:0) + H+ + Octadecanoate (n-C18:0)  (periplasm)
   Genes: WP_092618665.1

151. Lysophospholipase L1 (2-acylglycerophosphoethanolamine, n-C18:0) (periplasm) (LPLIPAL1E180pp)
   1-Acyl-sn-glycero-3-phosphoethanolamine (n-C18:0) + H2O → Sn-Glycero-3-phosphoethanolamine + H+ + Octadecanoate (n-C18:0)  (periplasm)
   Genes: WP_092614865.1

152. Phospholipase A2 (phosphatidylethanolamine, n-C18:1) (periplasm) (PLIPA2E181pp)
   H2O + Phosphatidylethanolamine (dioctadec-11-enoyl, n-C18:1) → 1-Acyl-sn-glycero-3-phosphoethanolamine (n-C18:1) + H+ + Octadecenoate (n-C18:1)  (periplasm)
   Genes: WP_092618665.1

153. Lysophospholipase L1 (2-acylglycerophosphoethanolamine, n-C18:1) (periplasm) (LPLIPAL1E181pp)
   1-Acyl-sn-glycero-3-phosphoethanolamine (n-C18:1) + H2O → Sn-Glycero-3-phosphoethanolamine + H+ + Octadecenoate (n-C18:1)  (periplasm)
   Genes: WP_092614865.1